AGORA2 Bifidobacterium pseudocatenulatum ERR1203976: Glycerophospholipid metabolism
Organism: Bifidobacterium pseudocatenulatum ERR1203976
111 reactions and 10 genes.

1. myristoyl-1-acylglycerol-3-phosphate O-acyltransferase (ACOAAGPAT140), EC 2.3.1.51
   1-tetradecanoyl-sn-glycerol 3-phosphate + Tetradecanoyl-CoA (n-C14:0CoA) => CoA + 1,2-ditetradecanoyl-sn-glycerol 3-phosphate  (cytosol)
   Genes: ERR1203976.contigs.RAST.CDS.1071 or ERR1203976.contigs.RAST.CDS.1469
   MetaNetX MNXR94333

2. CDP-diacylglycerol synthetase (n-C14:0) (DASYN140), EC 2.7.7.41
   CTP + H+ + 1,2-ditetradecanoyl-sn-glycerol 3-phosphate => CDP-1,2-ditetradecanoylglycerol + Diphosphate  (cytosol)
   Genes: ERR1203976.contigs.RAST.CDS.1608
   MetaNetX MNXR82152

3. Phosphatidylglycerol synthase (n-C14:0) (PGSA140), EC 2.7.8.5
   CDP-1,2-ditetradecanoylglycerol + Glycerol 3-phosphate => CMP + H+ + Phosphatidylglycerophosphate (ditetradecanoyl, n-C14:0)  (cytosol)
   Genes: ERR1203976.contigs.RAST.CDS.1457 or ERR1203976.contigs.RAST.CDS.1624 or ERR1203976.contigs.RAST.CDS.1619
   MetaNetX MNXR69693

4. palmitoyl-1-acylglycerol-3-phosphate O-acyltransferase (ACOAAGPAT160), EC 2.3.1.51
   1-hexadecanoyl-sn-glycerol 3-phosphate + Palmitoyl-CoA (n-C16:0CoA) => CoA + 1,2-dihexadecanoyl-sn-glycerol 3-phosphate  (cytosol)
   Genes: ERR1203976.contigs.RAST.CDS.1071 or ERR1203976.contigs.RAST.CDS.1469
   MetaNetX MNXR94332

5. CDP-diacylglycerol synthetase (n-C16:0) (DASYN160), EC 2.7.7.41
   CTP + H+ + 1,2-dihexadecanoyl-sn-glycerol 3-phosphate => CDP-1,2-dihexadecanoylglycerol + Diphosphate  (cytosol)
   Genes: ERR1203976.contigs.RAST.CDS.1608
   MetaNetX MNXR82153

6. Phosphatidylglycerol synthase (n-C16:0) (PGSA160), EC 2.7.8.5
   CDP-1,2-dihexadecanoylglycerol + Glycerol 3-phosphate => CMP + H+ + Phosphatidylglycerophosphate (dihexadecanoyl, n-C16:0)  (cytosol)
   Genes: ERR1203976.contigs.RAST.CDS.1619 or ERR1203976.contigs.RAST.CDS.1457 or ERR1203976.contigs.RAST.CDS.1624
   MetaNetX MNXR69695

7. anteisopentadecanoyl-1-acylglycerol-3-phosphate O-acyltransferase (ACOAAGPATAI15), EC 2.3.1.51
   1-anteisopentadecanoyl-sn-glycerol 3-phosphate (12-methyl-tetradecanoyl, anteiso-C15) + fa4coa,Anteiso-C15:0 CoA Anteisopentadecanoyl-CoA => CoA + H+ + 1,2-dianteisopentadecanoyl-sn-glycerol 3-phosphate (12-methyl-tetradecanoyl, anteiso-C15)  (cytosol)
   Genes: ERR1203976.contigs.RAST.CDS.1071 or ERR1203976.contigs.RAST.CDS.1469
   MetaNetX MNXR28675

8. anteisopentadecanoyl-phosphatidate cytidylyltransferase (DASYNAI15), EC 2.7.7.41
   CTP + H+ + 1,2-dianteisopentadecanoyl-sn-glycerol 3-phosphate (12-methyl-tetradecanoyl, anteiso-C15) => CDP-1,2-dianteisopentadecanoylglycerol (12-methyl-tetradecanoyl, anteiso-C15) + Diphosphate  (cytosol)
   Genes: ERR1203976.contigs.RAST.CDS.1608
   MetaNetX MNXR80505

9. anteisopentadecanoyl-CDPdiacylglycerolsn-glycerol-3-phosphate 3-phosphatidyltransferase (PGSAAI15), EC 2.7.8.5
   CDP-1,2-dianteisopentadecanoylglycerol (12-methyl-tetradecanoyl, anteiso-C15) + Glycerol 3-phosphate => CMP + H+ + Phosphatidylglycerophosphate (12-methyl-tetradecanoyl, anteiso-C15)  (cytosol)
   Genes: ERR1203976.contigs.RAST.CDS.1457 or ERR1203976.contigs.RAST.CDS.1624 or ERR1203976.contigs.RAST.CDS.1619
   MetaNetX MNXR28720

10. isotetradecanoyl-1-acylglycerol-3-phosphate O-acyltransferase (ACOAAGPATI14), EC 2.3.1.51
   1-isotetradecanoyl-sn-glycerol 3-phosphate (12-methyl-tridecanoyl, iso-C14) + fa1coa,Iso-C14:0 CoA Isotetradecanoyl-CoA => CoA + H+ + 1,2-diisotetradecanoyl-sn-glycerol 3-phosphate (12-methyl-tridecanoyl, iso-C14)  (cytosol)
   Genes: ERR1203976.contigs.RAST.CDS.1071 or ERR1203976.contigs.RAST.CDS.1469
   MetaNetX MNXR28673

11. isotetradecanoyl-phosphatidate cytidylyltransferase (DASYNI14), EC 2.7.7.41
   CTP + H+ + 1,2-diisotetradecanoyl-sn-glycerol 3-phosphate (12-methyl-tridecanoyl, iso-C14) => CDP-1,2-diisotetradecanoylglycerol (12-methyl-tridecanoyl, iso-C14) + Diphosphate  (cytosol)
   Genes: ERR1203976.contigs.RAST.CDS.1608
   MetaNetX MNXR80503

12. isotetradecanoyl-CDPdiacylglycerolsn-glycerol-3-phosphate 3-phosphatidyltransferase (PGSAI14), EC 2.7.8.5
   CDP-1,2-diisotetradecanoylglycerol (12-methyl-tridecanoyl, iso-C14) + Glycerol 3-phosphate => CMP + H+ + Phosphatidylglycerophosphate (12-methyltridecanoyl, iso-C14)  (cytosol)
   Genes: ERR1203976.contigs.RAST.CDS.1624 or ERR1203976.contigs.RAST.CDS.1457 or ERR1203976.contigs.RAST.CDS.1619
   MetaNetX MNXR28718

13. isopentadecanoyl-1-acylglycerol-3-phosphate O-acyltransferase (ACOAAGPATI15), EC 2.3.1.51
   1-isopentadecanoyl-sn-glycerol 3-phosphate (13-methyl-tetradecanoyl, iso-C15) + fa3coa,Iso-C15:0 CoA Isopentadecanoyl-CoA => CoA + H+ + 1,2-diisopentadecanoyl-sn-glycerol 3-phosphate (13-methyl-tetradecanoyl, iso-C15)  (cytosol)
   Genes: ERR1203976.contigs.RAST.CDS.1071 or ERR1203976.contigs.RAST.CDS.1469
   MetaNetX MNXR28674

14. isopentadecanoyl-phosphatidate cytidylyltransferase (DASYNI15), EC 2.7.7.41
   CTP + H+ + 1,2-diisopentadecanoyl-sn-glycerol 3-phosphate (13-methyl-tetradecanoyl, iso-C15) => CDP-1,2-diisopentadecanoylglycerol (13-methyl-tetradecanoyl, iso-C15) + Diphosphate  (cytosol)
   Genes: ERR1203976.contigs.RAST.CDS.1608
   MetaNetX MNXR80504

15. isopentadecanoyl-CDPdiacylglycerolsn-glycerol-3-phosphate 3-phosphatidyltransferase (PGSAI15), EC 2.7.8.5
   CDP-1,2-diisopentadecanoylglycerol (13-methyl-tetradecanoyl, iso-C15) + Glycerol 3-phosphate => CMP + H+ + Phosphatidylglycerophosphate (13-methyltetradecanoyl, iso-C15)  (cytosol)
   Genes: ERR1203976.contigs.RAST.CDS.1457 or ERR1203976.contigs.RAST.CDS.1624 or ERR1203976.contigs.RAST.CDS.1619
   MetaNetX MNXR28719

16. isohexadecanoyl-1-acylglycerol-3-phosphate O-acyltransferase (ACOAAGPATI16), EC 2.3.1.51
   1-isohexadecanoyl-sn-glycerol 3-phosphate (14-methyl-pentadecanoyl, iso-C16) + fa6coa,Iso-C16:0 CoA Isohexadecanoyl-CoA => CoA + H+ + 1,2-diisohexadecanoyl-sn-glycerol 3-phosphate (14-methyl-pentadecanoyl, iso-C16)  (cytosol)
   Genes: ERR1203976.contigs.RAST.CDS.1071 or ERR1203976.contigs.RAST.CDS.1469
   MetaNetX MNXR28676

17. isohexadecanoyl-phosphatidate cytidylyltransferase (DASYNI16), EC 2.7.7.41
   CTP + H+ + 1,2-diisohexadecanoyl-sn-glycerol 3-phosphate (14-methyl-pentadecanoyl, iso-C16) => CDP-1,2-diisohexadecanoylglycerol (14-methyl-pentadecanoyl, iso-C16) + Diphosphate  (cytosol)
   Genes: ERR1203976.contigs.RAST.CDS.1608
   MetaNetX MNXR80506

18. isohexadecanoyl-CDPdiacylglycerolsn-glycerol-3-phosphate 3-phosphatidyltransferase (PGSAI16), EC 2.7.8.5
   CDP-1,2-diisohexadecanoylglycerol (14-methyl-pentadecanoyl, iso-C16) + Glycerol 3-phosphate => CMP + H+ + Phosphatidylglycerophosphate (14-methylpentadecanoyl, iso-C16)  (cytosol)
   Genes: ERR1203976.contigs.RAST.CDS.1624 or ERR1203976.contigs.RAST.CDS.1457 or ERR1203976.contigs.RAST.CDS.1619
   MetaNetX MNXR28721

19. 1-tetradecanoyl-sn-glycerol 3-phosphate O-acyltransferase (n-C12:0) (AGPAT120), EC 2.3.1.51
   1-acyl-sn-glycerol 3-phosphate(2-) + Dodecanoyl-ACP (n-C12:0ACP) => acyl carrier protein + 1,2-didodecanoyl-sn-glycerol 3-phosphate  (cytosol)
   Genes: ERR1203976.contigs.RAST.CDS.1469 or ERR1203976.contigs.RAST.CDS.1071
   MetaNetX MNXR68311

20. 2-methylbutanoyl-CoA[acyl-carrier-protein] transferase (2MBCOATA), EC 2.3.1.180
   2-methylbutanoyl-CoA(4-) + acyl carrier protein <=> 2-methylbutanoyl-ACP,2-methylbutyryl-ACP + CoA  (cytosol)
   MetaNetX MNXR53357

21. 14-methyl-hexa-decanoyl-ACP[acyl-carrier-protein] transferase (AIHPDCOATA), EC 2.3.1.180
   14-methyl-hexa-decanoyl-ACP + CoA <=> acyl carrier protein + fa12coa,Anteiso-C17:0 CoA Anteisoheptadecanoyl-CoA  (cytosol)
   MetaNetX MNXR53361

22. 15-methyl-hexa-decanoyl-ACP[acyl-carrier-protein] transferase (IHPDCOATA), EC 2.3.1.180
   15-methyl-hexa-decanoyl-ACP + CoA <=> acyl carrier protein + fa11coa, Iso-C17:0 CoA Isoheptadecanoyl-CoA  (cytosol)
   MetaNetX MNXR53363

23. 3-methylbutanoyl-CoA[acyl-carrier-protein] transferase (IVCOATA), EC 2.3.1.180
   acyl carrier protein + Isovaleryl-CoA <=> 3-methylbutanoyl-ACP,isovaleryl-ACP + CoA  (cytosol)
   MetaNetX MNXR53358

24. stearyl-ACP[acyl-carrier-protein] transferase (STCOATA), EC 2.3.1.180
   CoA + Octadecanoyl-ACP (n-C18:0ACP) <=> acyl carrier protein + Stearoyl-CoA (n-C18:0CoA)  (cytosol)
   MetaNetX MNXR53368

25. stearoyl-1-acylglycerol-3-phosphate O-acyltransferase (ACOAAGPAT180), EC 2.3.1.51
   1-octadecanoyl-sn-glycerol 3-phosphate + Stearoyl-CoA (n-C18:0CoA) => CoA + 1,2-dioctadecanoyl-sn-glycerol 3-phosphate  (cytosol)
   Genes: ERR1203976.contigs.RAST.CDS.1071 or ERR1203976.contigs.RAST.CDS.1469
   MetaNetX MNXR94334

26. CDP-diacylglycerol synthetase (n-C18:0) (DASYN180), EC 2.7.7.41
   CTP + H+ + 1,2-dioctadecanoyl-sn-glycerol 3-phosphate => CDP-1,2-dioctadecanoylglycerol + Diphosphate  (cytosol)
   Genes: ERR1203976.contigs.RAST.CDS.1608
   MetaNetX MNXR82154

27. Phosphatidylglycerol synthase (n-C18:0) (PGSA180), EC 2.7.8.5
   CDP-1,2-dioctadecanoylglycerol + Glycerol 3-phosphate => CMP + H+ + Phosphatidylglycerophosphate (dioctadecanoyl, n-C18:0)  (cytosol)
   Genes: ERR1203976.contigs.RAST.CDS.1457 or ERR1203976.contigs.RAST.CDS.1624 or ERR1203976.contigs.RAST.CDS.1619
   MetaNetX MNXR69698

28. phosphatidylglycerol phosphate phosphatase (n-C18:0) (PGPP180), EC 3.1.3.27
   H2O + Phosphatidylglycerophosphate (dioctadecanoyl, n-C18:0) => Phosphatidylglycerol (dioctadecanoyl, n-C18:0) + phosphate  (cytosol)
   MetaNetX MNXR69686

29. stearoyl-cardiolipin synthase (CLPNS180), EC 2.7.8.-
   2 Phosphatidylglycerol (dioctadecanoyl, n-C18:0) <=> cardiolipin (tetraoctadecanoyl, n-C18:0) + Glycerol  (cytosol)
   MetaNetX MNXR80555

30. anteisoheptadecanoyl-cardiolipin synthase (CLPNSAI17), EC 2.7.8.-
   2 Phosphatidylglycerol (14-methyl-hexadecanoyl, anteiso-C17) <=> cardiolipin (14-methyl-hexadecanoyl, anteiso-C17) + Glycerol  (cytosol)
   MetaNetX MNXR80557

31. isoheptadecanoyl-cardiolipin synthase (CLPNSI17), EC 2.7.8.-
   2 Phosphatidylglycerol (15-methyl-hexadecanoyl, iso-C17) <=> cardiolipin (15-methyl-hexadecanoyl, iso-C17) + Glycerol  (cytosol)
   MetaNetX MNXR80556

32. Phosphatidylserine syntase (n-C18:0) (PSSA180), EC 2.7.8.8
   CDP-1,2-dioctadecanoylglycerol + L-serine => CMP + H+ + phosphatidylserine (dioctadecanoyl, n-C18:0)  (cytosol)
   MetaNetX MNXR69817

33. Phosphatidylserine decarboxylase (n-C18:0) (PSD180), EC 4.1.1.65
   H+ + phosphatidylserine (dioctadecanoyl, n-C18:0) => CO2 + phosphatidylethanolamine (dioctadecanoyl, n-C18:0)  (cytosol)
   MetaNetX MNXR69806

34. isoheptadecanoyl-1-acylglycerol-3-phosphate O-acyltransferase (ACOAAGPATI17), EC 2.3.1.51
   1-isoheptadecanoyl-sn-glycerol 3-phosphate (15-methyl-hexadecanoyl, iso-C17) + fa11coa, Iso-C17:0 CoA Isoheptadecanoyl-CoA => CoA + 1,2-diisoheptadecanoyl-sn-glycerol 3-phosphate (15-methyl-hexadecanoyl, iso-C17)  (cytosol)
   Genes: ERR1203976.contigs.RAST.CDS.1469 or ERR1203976.contigs.RAST.CDS.1071
   MetaNetX MNXR28672

35. isoheptadecanoyl-phosphatidate cytidylyltransferase (DASYNI17), EC 2.7.7.41
   CTP + H+ + 1,2-diisoheptadecanoyl-sn-glycerol 3-phosphate (15-methyl-hexadecanoyl, iso-C17) => CDP-1,2-diisoheptadecanoylglycerol (15-methyl-hexadecanoyl, iso-C17) + Diphosphate  (cytosol)
   Genes: ERR1203976.contigs.RAST.CDS.1608
   MetaNetX MNXR80501

36. isoheptadecanoyl-CDPdiacylglycerolsn-glycerol-3-phosphate 3-phosphatidyltransferase (PGSAI17), EC 2.7.8.5
   CDP-1,2-diisoheptadecanoylglycerol (15-methyl-hexadecanoyl, iso-C17) + Glycerol 3-phosphate => CMP + H+ + Phosphatidylglycerophosphate (15-methyl-hexadecanoyl, iso-C17)  (cytosol)
   Genes: ERR1203976.contigs.RAST.CDS.1619 or ERR1203976.contigs.RAST.CDS.1624 or ERR1203976.contigs.RAST.CDS.1457
   MetaNetX MNXR28716

37. isoheptadecanoyl-Phosphatidylglycerophosphate phosphohydrolase (PGPPI17), EC 3.1.3.27
   H2O + Phosphatidylglycerophosphate (15-methyl-hexadecanoyl, iso-C17) => Phosphatidylglycerol (15-methyl-hexadecanoyl, iso-C17) + phosphate  (cytosol)
   MetaNetX MNXR28722

38. isoheptadecanoyl-CDPdiacylglycerol-serine O-phosphatidyltransferase (PSSAI17), EC 2.7.8.8
   CDP-1,2-diisoheptadecanoylglycerol (15-methyl-hexadecanoyl, iso-C17) + L-serine => CMP + H+ + Phosphatidylserine (15-methyl-hexadecanoyl, iso-C17)  (cytosol)
   MetaNetX MNXR28683

39. isoheptadecanoyl-phosphatidylserine decarboxylase (PSDI17), EC 4.1.1.65
   H+ + Phosphatidylserine (15-methyl-hexadecanoyl, iso-C17) => CO2 + Phosphatidylethanolamine (15-methyl-hexadecanoyl, iso-C17)  (cytosol)
   MetaNetX MNXR28689

40. isoheptadecanoyl-glycerol-3-phosphate O-acyltransferase (G3PATI17), EC 2.3.1.15
   Glycerol 3-phosphate + fa11coa, Iso-C17:0 CoA Isoheptadecanoyl-CoA => 1-isoheptadecanoyl-sn-glycerol 3-phosphate (15-methyl-hexadecanoyl, iso-C17) + CoA  (cytosol)
   MetaNetX MNXR28662

41. anteisoheptadecanoyl-1-acylglycerol-3-phosphate O-acyltransferase (ACOAAGPATAI17), EC 2.3.1.51
   1-anteisoheptadecanoyl-sn-glycerol 3-phosphate (14-methyl-hexadecanoyl, anteiso-C17) + fa12coa,Anteiso-C17:0 CoA Anteisoheptadecanoyl-CoA => CoA + 1,2-dianteisoheptadecanoyl-sn-glycerol 3-phosphate (14-methyl-hexadecanoyl, anteiso-C17)  (cytosol)
   Genes: ERR1203976.contigs.RAST.CDS.1469 or ERR1203976.contigs.RAST.CDS.1071
   MetaNetX MNXR28671

42. anteisoheptadecanoyl-phosphatidate cytidylyltransferase (DASYNAI17), EC 2.7.7.41
   CTP + H+ + 1,2-dianteisoheptadecanoyl-sn-glycerol 3-phosphate (14-methyl-hexadecanoyl, anteiso-C17) => CDP-1,2-dianteisoheptadecanoylglycerol (14-methyl-hexadecanoyl, anteiso-C17) + Diphosphate  (cytosol)
   Genes: ERR1203976.contigs.RAST.CDS.1608
   MetaNetX MNXR80502

43. anteisoheptadecanoyl-CDPdiacylglycerolsn-glycerol-3-phosphate 3-phosphatidyltransferase (PGSAAI17), EC 2.7.8.5
   CDP-1,2-dianteisoheptadecanoylglycerol (14-methyl-hexadecanoyl, anteiso-C17) + Glycerol 3-phosphate => CMP + H+ + Phosphatidylglycerophosphate (14-methyl-hexadecanoyl, anteiso-C17)  (cytosol)
   Genes: ERR1203976.contigs.RAST.CDS.1624 or ERR1203976.contigs.RAST.CDS.1457 or ERR1203976.contigs.RAST.CDS.1619
   MetaNetX MNXR28717

44. anteisoheptadecanoyl-Phosphatidylglycerophosphate phosphohydrolase (PGPPAI17), EC 3.1.3.27
   H2O + Phosphatidylglycerophosphate (14-methyl-hexadecanoyl, anteiso-C17) => Phosphatidylglycerol (14-methyl-hexadecanoyl, anteiso-C17) + phosphate  (cytosol)
   MetaNetX MNXR28723

45. anteisoheptadecanoyl-CDPdiacylglycerol-serine O-phosphatidyltransferase (PSSAAI17), EC 2.7.8.8
   CDP-1,2-dianteisoheptadecanoylglycerol (14-methyl-hexadecanoyl, anteiso-C17) + L-serine => CMP + H+ + Phosphatidylserine (14-methyl-hexadecanoyl, anteiso-C17)  (cytosol)
   MetaNetX MNXR28684

46. anteisoheptadecanoyl-phosphatidylserine decarboxylase (PSDAI17), EC 4.1.1.65
   H+ + Phosphatidylserine (14-methyl-hexadecanoyl, anteiso-C17) => CO2 + Phosphatidylethanolamine (14-methyl-hexadecanoyl, anteiso-C17)  (cytosol)
   MetaNetX MNXR28690

47. anteisoheptadecanoyl-glycerol-3-phosphate O-acyltransferase (G3PATAI17), EC 2.3.1.15
   fa12coa,Anteiso-C17:0 CoA Anteisoheptadecanoyl-CoA + Glycerol 3-phosphate => 1-anteisoheptadecanoyl-sn-glycerol 3-phosphate (14-methyl-hexadecanoyl, anteiso-C17) + CoA  (cytosol)
   MetaNetX MNXR28663

48. CDP-diacylglycerol synthetase (n-C12:0) (DASYN120), EC 2.7.7.41
   CTP + H+ + 1,2-didodecanoyl-sn-glycerol 3-phosphate => CDP-1,2-didodecanoylglycerol + Diphosphate  (cytosol)
   Genes: ERR1203976.contigs.RAST.CDS.1608
   MetaNetX MNXR68647

49. Phosphatidylglycerol synthase (n-C12:0) (PGSA120), EC 2.7.8.5
   CDP-1,2-didodecanoylglycerol + Glycerol 3-phosphate => CMP + H+ + Phosphatidylglycerophosphate (didodecanoyl, n-C12:0)  (cytosol)
   Genes: ERR1203976.contigs.RAST.CDS.1457 or ERR1203976.contigs.RAST.CDS.1624 or ERR1203976.contigs.RAST.CDS.1619
   MetaNetX MNXR69692

50. 1-tetradecanoyl-sn-glycerol 3-phosphate O-acyltransferase (n-C14:0) (AGPAT140), EC 2.3.1.51
   1-tetradecanoyl-sn-glycerol 3-phosphate + Myristoyl-ACP (n-C14:0ACP) => acyl carrier protein + 1,2-ditetradecanoyl-sn-glycerol 3-phosphate  (cytosol)
   Genes: ERR1203976.contigs.RAST.CDS.1071 or ERR1203976.contigs.RAST.CDS.1469
   MetaNetX MNXR81582

51. 1-tetradec-7-enoyl-sn-glycerol 3-phosphate O-acyltransferase (n-C14:1) (AGPAT141), EC 2.3.1.51
   1-tetradec-7-enoyl-sn-glycerol 3-phosphate + cis-tetradec-7-enoyl-[acyl-carrier protein] (n-C14:1) => acyl carrier protein + 1,2-ditetradec-7-enoyl-sn-glycerol 3-phosphate  (cytosol)
   Genes: ERR1203976.contigs.RAST.CDS.1071 or ERR1203976.contigs.RAST.CDS.1469
   MetaNetX MNXR68313

52. CDP-diacylglycerol synthetase (n-C14:1) (DASYN141), EC 2.7.7.41
   CTP + H+ + 1,2-ditetradec-7-enoyl-sn-glycerol 3-phosphate => CDP-1,2-ditetradec-7-enoylglycerol + Diphosphate  (cytosol)
   Genes: ERR1203976.contigs.RAST.CDS.1608
   MetaNetX MNXR68649

53. Phosphatidylglycerol synthase (n-C14:1) (PGSA141), EC 2.7.8.5
   CDP-1,2-ditetradec-7-enoylglycerol + Glycerol 3-phosphate => CMP + H+ + Phosphatidylglycerophosphate (ditetradec-7-enoyl, n-C14:1)  (cytosol)
   Genes: ERR1203976.contigs.RAST.CDS.1619 or ERR1203976.contigs.RAST.CDS.1624 or ERR1203976.contigs.RAST.CDS.1457
   MetaNetX MNXR69694

54. 1-hexadecanoyl-sn-glycerol 3-phosphate O-acyltransferase (n-C16:0) (AGPAT160), EC 2.3.1.51
   1-hexadecanoyl-sn-glycerol 3-phosphate + Palmitoyl-ACP (n-C16:0ACP) => acyl carrier protein + 1,2-dihexadecanoyl-sn-glycerol 3-phosphate  (cytosol)
   Genes: ERR1203976.contigs.RAST.CDS.1071 or ERR1203976.contigs.RAST.CDS.1469
   MetaNetX MNXR81583

55. 1-hexadec-7-enoyl-sn-glycerol 3-phosphate O-acyltransferase (n-C16:1) (AGPAT161), EC 2.3.1.51
   1-hexadec-9-enoyl-sn-glycerol 3-phosphate + cis-hexadec-9-enoyl-[acyl-carrier protein] (n-C16:1) => acyl carrier protein + 1,2-dihexadec-9-enoyl-sn-glycerol 3-phosphate  (cytosol)
   Genes: ERR1203976.contigs.RAST.CDS.1469 or ERR1203976.contigs.RAST.CDS.1071
   MetaNetX MNXR81585

56. CDP-diacylglycerol synthetase (n-C16:1) (DASYN161), EC 2.7.7.41
   CTP + H+ + 1,2-dihexadec-9-enoyl-sn-glycerol 3-phosphate => CDP-1,2-dihexadec-9-enoylglycerol + Diphosphate  (cytosol)
   Genes: ERR1203976.contigs.RAST.CDS.1608
   MetaNetX MNXR68652

57. Phosphatidylglycerol synthase (n-C16:1) (PGSA161), EC 2.7.8.5
   CDP-1,2-dihexadec-9-enoylglycerol + Glycerol 3-phosphate => CMP + H+ + Phosphatidylglycerophosphate (dihexadec-9-enoyl, n-C16:1)  (cytosol)
   Genes: ERR1203976.contigs.RAST.CDS.1619 or ERR1203976.contigs.RAST.CDS.1624 or ERR1203976.contigs.RAST.CDS.1457
   MetaNetX MNXR69697

58. 1-octadec-7-enoyl-sn-glycerol 3-phosphate O-acyltransferase (n-C18:1) (AGPAT181), EC 2.3.1.51
   1-octadec-11-enoyl-sn-glycerol 3-phosphate + cis-octadec-11-enoyl-[acyl-carrier protein] (n-C18:1) => acyl carrier protein + 1,2-dioctadec-11-enoyl-sn-glycerol 3-phosphate  (cytosol)
   Genes: ERR1203976.contigs.RAST.CDS.1071 or ERR1203976.contigs.RAST.CDS.1469
   MetaNetX MNXR81588

59. CDP-diacylglycerol synthetase (n-C18:1) (DASYN181), EC 2.7.7.41
   CTP + H+ + 1,2-dioctadec-11-enoyl-sn-glycerol 3-phosphate => CDP-1,2-dioctadec-11-enoylglycerol + Diphosphate  (cytosol)
   Genes: ERR1203976.contigs.RAST.CDS.1608
   MetaNetX MNXR68654

60. Phosphatidylglycerol synthase (n-C18:1) (PGSA181), EC 2.7.8.5
   CDP-1,2-dioctadec-11-enoylglycerol + Glycerol 3-phosphate => CMP + H+ + Phosphatidylglycerophosphate (dioctadec-11-enoyl, n-C18:1)  (cytosol)
   Genes: ERR1203976.contigs.RAST.CDS.1619 or ERR1203976.contigs.RAST.CDS.1624 or ERR1203976.contigs.RAST.CDS.1457
   MetaNetX MNXR69699

61. Glycerophosphodiester Phosphodiesterase (Glycerophosphocholine) (GPDDA1), EC 3.1.4.2, 3.1.4.46
   sn-Glycero-3-phosphocholine + H2O => Choline + Glycerol 3-phosphate + H+  (cytosol)
   Genes: ERR1203976.contigs.RAST.CDS.1150
   Rhea 16064; KEGG R01030; MetaNetX MNXR100410

62. glycerol-3-phosphate acyltransferase (C18:0) (G3PAT180), EC 2.3.1.15
   Glycerol 3-phosphate + Octadecanoyl-ACP (n-C18:0ACP) => 1-octadecanoyl-sn-glycerol 3-phosphate + acyl carrier protein  (cytosol)
   MetaNetX MNXR82926

63. 1-octadecanoyl-sn-glycerol 3-phosphate O-acyltransferase (n-C18:0) (AGPAT180), EC 2.3.1.51
   1-octadecanoyl-sn-glycerol 3-phosphate + Octadecanoyl-ACP (n-C18:0ACP) => acyl carrier protein + 1,2-dioctadecanoyl-sn-glycerol 3-phosphate  (cytosol)
   Genes: ERR1203976.contigs.RAST.CDS.1469 or ERR1203976.contigs.RAST.CDS.1071
   MetaNetX MNXR81586

64. Lysophospholipase L1 (2-acylglycerophosphotidate, n-C18:0) (LPLIPAL1A180), EC 3.1.1.5
   1-octadecanoyl-sn-glycerol 3-phosphate + H2O => Glycerol 3-phosphate + H+ + octadecanoate (n-C18:0)  (cytosol)
   Genes: ERR1203976.contigs.RAST.CDS.1245
   MetaNetX MNXR69336

65. glycerol-3-phosphate cytidylyltransferase (G3PCT), EC 2.7.7.39
   CTP + Glycerol 3-phosphate + H+ => CDPglycerol + Diphosphate  (cytosol)
   MetaNetX MNXR99874

66. Glycerol-3-Phosphate Dehydrogenase (NAD) (G3PD1), EC 1.1.1.94
   Glycerol 3-phosphate + NAD+ <=> Dihydroxyacetone phosphate + H+ + NADH  (cytosol)
   Genes: ERR1203976.contigs.RAST.CDS.1070
   MetaNetX MNXR2438

67. Alkaline Phosphatase (ALKP), EC 3.1.3.1
   Dihydroxyacetone phosphate + H2O => glycerone + phosphate  (cytosol)
   Genes: ERR1203976.contigs.RAST.CDS.130
   MetaNetX MNXR662

68. glycerol-3-phosphate dehydrogenase (NADP) (G3PD2), EC 1.1.1.94
   Glycerol 3-phosphate + NADP+ => Dihydroxyacetone phosphate + H+ + NADPH  (cytosol)
   Genes: ERR1203976.contigs.RAST.CDS.1070
   Rhea 11099; KEGG R00844; MetaNetX MNXR99877

69. Lysophospholipase L1 (2-acylglycerophosphotidate, n-C12:0) (LPLIPAL1A120), EC 3.1.1.5
   1-acyl-sn-glycerol 3-phosphate(2-) + H2O => laurate + Glycerol 3-phosphate + H+  (cytosol)
   Genes: ERR1203976.contigs.RAST.CDS.1245
   MetaNetX MNXR3269

70. Lysophospholipase L1 (2-acylglycerophosphotidate, n-C14:0) (LPLIPAL1A140), EC 3.1.1.5
   1-tetradecanoyl-sn-glycerol 3-phosphate + H2O => Glycerol 3-phosphate + H+ + tetradecanoate (n-C14:0)  (cytosol)
   Genes: ERR1203976.contigs.RAST.CDS.1245
   MetaNetX MNXR3270

71. Lysophospholipase L1 (2-acylglycerophosphotidate, n-C14:1) (LPLIPAL1A141), EC 3.1.1.5
   1-tetradec-7-enoyl-sn-glycerol 3-phosphate + H2O => Glycerol 3-phosphate + H+ + tetradecenoate (n-C14:1)  (cytosol)
   Genes: ERR1203976.contigs.RAST.CDS.1245
   MetaNetX MNXR69333

72. Lysophospholipase L1 (2-acylglycerophosphotidate, n-C16:0) (LPLIPAL1A160), EC 3.1.1.5
   1-hexadecanoyl-sn-glycerol 3-phosphate + H2O => Glycerol 3-phosphate + H+ + Hexadecanoate (n-C16:0)  (cytosol)
   Genes: ERR1203976.contigs.RAST.CDS.1245
   MetaNetX MNXR69334

73. Lysophospholipase L1 (2-acylglycerophosphotidate, n-C16:1) (LPLIPAL1A161), EC 3.1.1.5
   1-hexadec-9-enoyl-sn-glycerol 3-phosphate + H2O => Glycerol 3-phosphate + H+ + Hexadecenoate (n-C16:1)  (cytosol)
   Genes: ERR1203976.contigs.RAST.CDS.1245
   MetaNetX MNXR80380

74. Lysophospholipase L1 (2-acylglycerophosphotidate, n-C18:1) (LPLIPAL1A181), EC 3.1.1.5
   1-octadec-11-enoyl-sn-glycerol 3-phosphate + H2O => Glycerol 3-phosphate + H+ + octadecenoate (n-C18:1)  (cytosol)
   Genes: ERR1203976.contigs.RAST.CDS.1245
   MetaNetX MNXR69337

75. Lysophospholipase L1 (2-acylglycerophosphoethanolamine, n-C12:0) (LPLIPAL1E120), EC 3.1.1.5
   1-Acyl-sn-glycero-3-phosphoethanolamine (n-C12:0) + H2O => laurate + sn-Glycero-3-phosphoethanolamine + H+  (cytosol)
   Genes: ERR1203976.contigs.RAST.CDS.1245
   MetaNetX MNXR94194

76. Glycerophosphodiester phosphodiesterase (Glycerophosphoethanolamine) (GPDDA2), EC 3.1.4.46
   sn-Glycero-3-phosphoethanolamine + H2O => Ethanolamine + Glycerol 3-phosphate + H+  (cytosol)
   Genes: ERR1203976.contigs.RAST.CDS.1150
   MetaNetX MNXR2803

77. Lysophospholipase L1 (2-acylglycerophosphoethanolamine, n-C14:0) (LPLIPAL1E140), EC 3.1.1.5
   1-Acyl-sn-glycero-3-phosphoethanolamine (n-C14:0) + H2O => sn-Glycero-3-phosphoethanolamine + H+ + tetradecanoate (n-C14:0)  (cytosol)
   Genes: ERR1203976.contigs.RAST.CDS.1245
   MetaNetX MNXR3277

78. Lysophospholipase L1 (2-acylglycerophosphoethanolamine, n-C14:1) (LPLIPAL1E141), EC 3.1.1.5
   1-Acyl-sn-glycero-3-phosphoethanolamine (n-C14:1) + H2O => sn-Glycero-3-phosphoethanolamine + H+ + tetradecenoate (n-C14:1)  (cytosol)
   Genes: ERR1203976.contigs.RAST.CDS.1245
   MetaNetX MNXR94195

79. Lysophospholipase L1 (2-acylglycerophosphoethanolamine, n-C16:0) (LPLIPAL1E160), EC 3.1.1.5
   1-Acyl-sn-glycero-3-phosphoethanolamine (n-C16:0) + H2O => sn-Glycero-3-phosphoethanolamine + H+ + Hexadecanoate (n-C16:0)  (cytosol)
   Genes: ERR1203976.contigs.RAST.CDS.1245
   MetaNetX MNXR3279

80. Lysophospholipase L1 (2-acylglycerophosphoethanolamine, n-C16:1) (LPLIPAL1E161), EC 3.1.1.5
   1-Acyl-sn-glycero-3-phosphoethanolamine (n-C16:1) + H2O => sn-Glycero-3-phosphoethanolamine + H+ + Hexadecenoate (n-C16:1)  (cytosol)
   Genes: ERR1203976.contigs.RAST.CDS.1245
   MetaNetX MNXR94196

81. Lysophospholipase L1 (2-acylglycerophosphoethanolamine, n-C18:0) (LPLIPAL1E180), EC 3.1.1.5
   1-Acyl-sn-glycero-3-phosphoethanolamine (n-C18:0) + H2O => sn-Glycero-3-phosphoethanolamine + H+ + octadecanoate (n-C18:0)  (cytosol)
   Genes: ERR1203976.contigs.RAST.CDS.1245
   MetaNetX MNXR80382

82. Lysophospholipase L1 (2-acylglycerophosphoethanolamine, n-C18:1) (LPLIPAL1E181), EC 3.1.1.5
   1-Acyl-sn-glycero-3-phosphoethanolamine (n-C18:1) + H2O => sn-Glycero-3-phosphoethanolamine + H+ + octadecenoate (n-C18:1)  (cytosol)
   Genes: ERR1203976.contigs.RAST.CDS.1245
   MetaNetX MNXR80383

83. Lysophospholipase L1 (2-acylglycerophosphoglycerol, n-C12:0) (LPLIPAL1G120), EC 3.1.1.5
   1-Acyl-sn-glycero-3-phosphoglycerol (n-C12:0) + H2O => laurate + Glycerophosphoglycerol + H+  (cytosol)
   Genes: ERR1203976.contigs.RAST.CDS.1245
   MetaNetX MNXR94197

84. Glycerophosphodiester phosphodiesterase (Glycerophosphoglycerol) (GPDDA4), EC 3.1.4.46
   Glycerophosphoglycerol + H2O => Glycerol 3-phosphate + Glycerol + H+  (cytosol)
   Genes: ERR1203976.contigs.RAST.CDS.1150
   MetaNetX MNXR69183

85. Lysophospholipase L1 (2-acylglycerophosphoglycerol, n-C14:0) (LPLIPAL1G140), EC 3.1.1.5
   1-Acyl-sn-glycero-3-phosphoglycerol (n-C14:0) + H2O => Glycerophosphoglycerol + H+ + tetradecanoate (n-C14:0)  (cytosol)
   Genes: ERR1203976.contigs.RAST.CDS.1245
   MetaNetX MNXR94198

86. Lysophospholipase L1 (2-acylglycerophosphoglycerol, n-C14:1) (LPLIPAL1G141), EC 3.1.1.5
   1-Acyl-sn-glycero-3-phosphoglycerol (n-C14:1) + H2O => Glycerophosphoglycerol + H+ + tetradecenoate (n-C14:1)  (cytosol)
   Genes: ERR1203976.contigs.RAST.CDS.1245
   MetaNetX MNXR94199

87. Lysophospholipase L1 (2-acylglycerophosphoglycerol, n-C16:0) (LPLIPAL1G160), EC 3.1.1.5
   1-Acyl-sn-glycero-3-phosphoglycerol (n-C16:0) + H2O => Glycerophosphoglycerol + H+ + Hexadecanoate (n-C16:0)  (cytosol)
   Genes: ERR1203976.contigs.RAST.CDS.1245
   MetaNetX MNXR94200

88. Lysophospholipase L1 (2-acylglycerophosphoglycerol, n-C16:1) (LPLIPAL1G161), EC 3.1.1.5
   1-Acyl-sn-glycero-3-phosphoglycerol (n-C16:1) + H2O => Glycerophosphoglycerol + H+ + Hexadecenoate (n-C16:1)  (cytosol)
   Genes: ERR1203976.contigs.RAST.CDS.1245
   MetaNetX MNXR94201

89. Lysophospholipase L1 (2-acylglycerophosphoglycerol, n-C18:0) (LPLIPAL1G180), EC 3.1.1.5
   1-Acyl-sn-glycero-3-phosphoglycerol (n-C18:0) + H2O => Glycerophosphoglycerol + H+ + octadecanoate (n-C18:0)  (cytosol)
   Genes: ERR1203976.contigs.RAST.CDS.1245
   MetaNetX MNXR94202

90. Lysophospholipase L1 (2-acylglycerophosphoglycerol, n-C18:1) (LPLIPAL1G181), EC 3.1.1.5
   1-Acyl-sn-glycero-3-phosphoglycerol (n-C18:1) + H2O => Glycerophosphoglycerol + H+ + octadecenoate (n-C18:1)  (cytosol)
   Genes: ERR1203976.contigs.RAST.CDS.1245
   MetaNetX MNXR69346

91. Lysophospholipase L2 (2-acylglycerophosphotidate, n-C12:0) (LPLIPAL2A120), EC 3.1.1.5
   2-dodecanoyl-sn-glycerol 3-phosphate + H2O => laurate + Glycerol 3-phosphate + 2 H+  (cytosol)
   Genes: ERR1203976.contigs.RAST.CDS.1245
   MetaNetX MNXR69347

92. Lysophospholipase L2 (2-acylglycerophosphotidate, n-C14:0) (LPLIPAL2A140), EC 3.1.1.5
   2-tetradecanoyl-sn-glycerol 3-phosphate + H2O => Glycerol 3-phosphate + 2 H+ + tetradecanoate (n-C14:0)  (cytosol)
   Genes: ERR1203976.contigs.RAST.CDS.1245
   MetaNetX MNXR69348

93. Lysophospholipase L2 (2-acylglycerophosphotidate, n-C14:1) (LPLIPAL2A141), EC 3.1.1.5
   2-tetradec-7-enoyl-sn-glycerol 3-phosphate + H2O => Glycerol 3-phosphate + 2 H+ + tetradecenoate (n-C14:1)  (cytosol)
   Genes: ERR1203976.contigs.RAST.CDS.1245
   MetaNetX MNXR69349

94. Lysophospholipase L2 (2-acylglycerophosphotidate, n-C16:0) (LPLIPAL2A160), EC 3.1.1.5
   2-hexadecanoyl-sn-glycerol 3-phosphate + H2O => Glycerol 3-phosphate + 2 H+ + Hexadecanoate (n-C16:0)  (cytosol)
   Genes: ERR1203976.contigs.RAST.CDS.1245
   MetaNetX MNXR83224

95. Lysophospholipase L2 (2-acylglycerophosphotidate, n-C16:1) (LPLIPAL2A161), EC 3.1.1.5
   2-hexadec-9-enoyl-sn-glycerol 3-phosphate + H2O => Glycerol 3-phosphate + 2 H+ + Hexadecenoate (n-C16:1)  (cytosol)
   Genes: ERR1203976.contigs.RAST.CDS.1245
   MetaNetX MNXR80385

96. Lysophospholipase L2 (2-acylglycerophosphotidate, n-C18:0) (LPLIPAL2A180), EC 3.1.1.5
   2-octadecanoyl-sn-glycerol 3-phosphate + H2O => Glycerol 3-phosphate + 2 H+ + octadecanoate (n-C18:0)  (cytosol)
   Genes: ERR1203976.contigs.RAST.CDS.1245
   MetaNetX MNXR83225

97. Lysophospholipase L2 (2-acylglycerophosphotidate, n-C18:1) (LPLIPAL2A181), EC 3.1.1.5
   2-octadec-11-enoyl-sn-glycerol 3-phosphate + H2O => Glycerol 3-phosphate + 2 H+ + octadecenoate (n-C18:1)  (cytosol)
   Genes: ERR1203976.contigs.RAST.CDS.1245
   MetaNetX MNXR69352

98. Lysophospholipase L2 (2-acylglycerophosphoethanolamine, n-C12:0) (LPLIPAL2E120), EC 3.1.1.5
   2-Acyl-sn-glycero-3-phosphoethanolamine (n-C12:0) + H2O => laurate + sn-Glycero-3-phosphoethanolamine + H+  (cytosol)
   Genes: ERR1203976.contigs.RAST.CDS.1245
   MetaNetX MNXR94217

99. Lysophospholipase L2 (2-acylglycerophosphoethanolamine, n-C14:0) (LPLIPAL2E140), EC 3.1.1.5
   2-Acyl-sn-glycero-3-phosphoethanolamine (n-C14:0) + H2O => sn-Glycero-3-phosphoethanolamine + H+ + tetradecanoate (n-C14:0)  (cytosol)
   Genes: ERR1203976.contigs.RAST.CDS.1245
   MetaNetX MNXR3312

100. Lysophospholipase L2 (2-acylglycerophosphoethanolamine, n-C14:1) (LPLIPAL2E141), EC 3.1.1.5
   2-Acyl-sn-glycero-3-phosphoethanolamine (n-C14:1) + H2O => sn-Glycero-3-phosphoethanolamine + H+ + tetradecenoate (n-C14:1)  (cytosol)
   Genes: ERR1203976.contigs.RAST.CDS.1245
   MetaNetX MNXR94218

101. Lysophospholipase L2 (2-acylglycerophosphoethanolamine, n-C16:0) (LPLIPAL2E160), EC 3.1.1.5
   2-Acyl-sn-glycero-3-phosphoethanolamine (n-C16:0) + H2O => sn-Glycero-3-phosphoethanolamine + H+ + Hexadecanoate (n-C16:0)  (cytosol)
   Genes: ERR1203976.contigs.RAST.CDS.1245
   MetaNetX MNXR69370

102. Lysophospholipase L2 (2-acylglycerophosphoethanolamine, n-C16:1) (LPLIPAL2E161), EC 3.1.1.5
   2-Acyl-sn-glycero-3-phosphoethanolamine (n-C16:1) + H2O => sn-Glycero-3-phosphoethanolamine + H+ + Hexadecenoate (n-C16:1)  (cytosol)
   Genes: ERR1203976.contigs.RAST.CDS.1245
   MetaNetX MNXR94219

103. Lysophospholipase L2 (2-acylglycerophosphoethanolamine, n-C18:0) (LPLIPAL2E180), EC 3.1.1.5
   2-Acyl-sn-glycero-3-phosphoethanolamine (n-C18:0) + H2O => sn-Glycero-3-phosphoethanolamine + H+ + octadecanoate (n-C18:0)  (cytosol)
   Genes: ERR1203976.contigs.RAST.CDS.1245
   MetaNetX MNXR69371

104. Lysophospholipase L2 (2-acylglycerophosphoethanolamine, n-C18:1) (LPLIPAL2E181), EC 3.1.1.5
   2-Acyl-sn-glycero-3-phosphoethanolamine (n-C18:1) + H2O => sn-Glycero-3-phosphoethanolamine + H+ + octadecenoate (n-C18:1)  (cytosol)
   Genes: ERR1203976.contigs.RAST.CDS.1245
   MetaNetX MNXR94220

105. Lysophospholipase L2 (2-acylglycerophosphoglycerol, n-C12:0) (LPLIPAL2G120), EC 3.1.1.5
   2-Acyl-sn-glycero-3-phosphoglycerol (n-C12:0) + H2O => laurate + Glycerophosphoglycerol + H+  (cytosol)
   Genes: ERR1203976.contigs.RAST.CDS.1245
   MetaNetX MNXR94221

106. Lysophospholipase L2 (2-acylglycerophosphoglycerol, n-C14:0) (LPLIPAL2G140), EC 3.1.1.5
   2-Acyl-sn-glycero-3-phosphoglycerol (n-C14:0) + H2O => Glycerophosphoglycerol + H+ + tetradecanoate (n-C14:0)  (cytosol)
   Genes: ERR1203976.contigs.RAST.CDS.1245
   MetaNetX MNXR94222

107. Lysophospholipase L2 (2-acylglycerophosphoglycerol, n-C14:1) (LPLIPAL2G141), EC 3.1.1.5
   2-Acyl-sn-glycero-3-phosphoglycerol (n-C14:1) + H2O => Glycerophosphoglycerol + H+ + tetradecenoate (n-C14:1)  (cytosol)
   Genes: ERR1203976.contigs.RAST.CDS.1245
   MetaNetX MNXR94223

108. Lysophospholipase L2 (2-acylglycerophosphoglycerol, n-C16:0) (LPLIPAL2G160), EC 3.1.1.5
   2-Acyl-sn-glycero-3-phosphoglycerol (n-C16:0) + H2O => Glycerophosphoglycerol + H+ + Hexadecanoate (n-C16:0)  (cytosol)
   Genes: ERR1203976.contigs.RAST.CDS.1245
   MetaNetX MNXR94224

109. Lysophospholipase L2 (2-acylglycerophosphoglycerol, n-C16:1) (LPLIPAL2G161), EC 3.1.1.5
   2-Acyl-sn-glycero-3-phosphoglycerol (n-C16:1) + H2O => Glycerophosphoglycerol + H+ + Hexadecenoate (n-C16:1)  (cytosol)
   Genes: ERR1203976.contigs.RAST.CDS.1245
   MetaNetX MNXR94225

110. Lysophospholipase L2 (2-acylglycerophosphoglycerol, n-C18:0) (LPLIPAL2G180), EC 3.1.1.5
   2-Acyl-sn-glycero-3-phosphoglycerol (n-C18:0) + H2O => Glycerophosphoglycerol + H+ + octadecanoate (n-C18:0)  (cytosol)
   Genes: ERR1203976.contigs.RAST.CDS.1245
   MetaNetX MNXR94226

111. Lysophospholipase L2 (2-acylglycerophosphoglycerol, n-C18:1) (LPLIPAL2G181), EC 3.1.1.5
   2-Acyl-sn-glycero-3-phosphoglycerol (n-C18:1) + H2O => Glycerophosphoglycerol + H+ + octadecenoate (n-C18:1)  (cytosol)
   Genes: ERR1203976.contigs.RAST.CDS.1245
   MetaNetX MNXR94227